EMBL GEMs Alkalibacillus haloalkaliphilus C5: Cysteine Metabolism
Organism: Alkalibacillus haloalkaliphilus C5
11 reactions and 10 genes.
The model file names no subsystems; reactions are grouped by the subsystem or pathway that their identifiers have in BiGG, VMH, KEGG or MetaCyc, so a group may be only a fragment of its pathway.

1. Alanyl aminopeptidase (cys-gly) (AMPTASECG), EC 3.4.13.18
   Cys-Gly + H2O -> L-Cysteine + Glycine  (cytosol)
   Genes: WP_017185316.1 or WP_017186778.1

2. Cysteine synthase  Thiosulfate (AHSERL4), EC 2.5.1.47, 2.5.1.49, 4.2.99.8
   O-Acetyl-L-serine + Reduced thioredoxin + Thiosulfate <-> Acetate + L-Cysteine + H+ + Sulfite + Oxidized thioredoxin  (cytosol)
   Genes: WP_017185577.1

3. Cysteine Desulfhydrase (CYSDS), EC 4.4.1.8
   L-Cysteine + H2O -> Hydrogen sulfide + Ammonium + Pyruvate  (cytosol)
   Genes: WP_017185120.1

4. Cysteine synthase (CYSS), EC 2.5.1.65
   O-Acetyl-L-serine + Hydrogen sulfide -> Acetate + L-Cysteine + H+  (cytosol)
   Genes: WP_017185185.1 or WP_017185577.1

5. Cysteine desulfurase (CYSDSF)
   L-Cysteine -> L-Alanine + Sulfur  (cytosol)
   Genes: WP_017185316.1

6. Cysteine synthase (CYSS_2), EC 2.5.1.47, 2.5.1.65
   O-Acetyl-L-serine + Hydrogen sulfide -> Acetate + L-Cysteine  (cytosol)
   Genes: WP_017185577.1

7. 3',5'-bisphosphate nucleotidase (BPNT), EC 3.1.3.7
   H2O + Adenosine 3',5'-bisphosphate -> AMP + Phosphate  (cytosol)

8. Sulfate adenyltransferase (SADT2), EC 2.7.7.4
   ATP + GTP + H2O + Sulfate -> Adenosine 5'-phosphosulfate + GDP + Phosphate + Diphosphate  (cytosol)
   Genes: WP_017185243.1

9. Adenylyl-sulfate kinase (ADSK), EC 2.7.1.25
   Adenosine 5'-phosphosulfate + ATP -> ADP + H+ + 3'-Phosphoadenylyl sulfate  (cytosol)
   Genes: WP_017186831.1 or WP_083834304.1

10. Serine O-acetyltransferase (SERAT), EC 2.3.1.30
   Acetyl-CoA + L-Serine <-> O-Acetyl-L-serine + CoA  (cytosol)
   Genes: WP_017185435.1 or WP_017186384.1

11. O-acetyl-L-serine sulfhydrylase (SLCYSS), EC 2.5.1.47
   O-Acetyl-L-serine + Thiosulfate -> Acetate + S-Sulfo-L-cysteine  (cytosol)
   Genes: WP_017185120.1 or WP_017185577.1

Genes: WP_017186831.1, WP_083834304.1, WP_017185577.1, WP_017185316.1, WP_017186778.1, WP_017185120.1, WP_017185185.1, WP_017185243.1, WP_017185435.1, WP_017186384.1